Organism: Nannospalax galili. Proteins placed by automatic annotation (unreviewed entries).

Sub-pathway: L-methionine from L-homocysteine (BhmT route)
Step 1 of 1: betaine--homocysteine S-methyltransferase (EC 2.1.1.5). Genes: Bhmt (A0A8C6RQP5)
  L-homocysteine + glycine betaine = N,N-dimethylglycine + L-methionine [RHEA:22336]

Not placed at a step:
Other members. Genes: Bhmt2 (A0A8C6R1A7)

Pathway: L-methionine biosynthesis via de novo pathway (amino-acid biosynthesis) in Nannospalax galili.
